Organism: Lachnellula subtilissima. Proteins placed by automatic annotation (unreviewed entries).

Other members. Genes: DIA4 (LSUB1_G002612, A0A8H8RXE7), LSUB1_G000109 (A0A8H8S144)

Pathway: selenocysteinyl-tRNA(Sec) biosynthesis (aminoacyl-trna biosynthesis) in Lachnellula subtilissima.
